MapMan bin: Protein biosynthesis > organelle machinery > peptide deformylation
Species: Populus trichocarpa
Database: MapMan bin assignment (PLAZA 5.0)
Identifier: 17.7.6
Parent bin: Protein biosynthesis > organelle machinery
Child terms with annotated genes: Protein biosynthesis > organelle machinery > peptide deformylation > formylmethionine deformylase (PDF) (2)

Protein biosynthesis > organelle machinery > peptide deformylation > formylmethionine deformylase (PDF) (2):
LOC7478116, LOC7496836
